PpGpp biosynthesis in Micromonospora inositola

Class: Purine metabolism. Proteins placed by automatic annotation (unreviewed entries).

Sub-pathway: ppGpp from GTP
Step 1 of 2: GTP diphosphokinase (EC 2.7.6.5). Genes: GA0070613_5838 (A0A1C5JYW3)
  GTP + ATP = guanosine 3'-diphosphate 5'-triphosphate + AMP [RHEA:22088]
